Pathway: Peptidoglycan biosynthesis - Desulfurobacterium thermolithotrophum
KEGG pathway dte00550
Organism: Desulfurobacterium thermolithotrophum (Prokaryotes > Bacteria > Aquificota > Desulfurobacterium)
Projected from a reference pathway through KEGG orthologs, so not all of it need apply to this organism.
Only part of this genome's gene assignments is listed here.
Class: Metabolism > Glycan biosynthesis and metabolism

Peptidoglycan is a macromolecule made of long aminosugar strands cross-linked by short peptides. It forms the cell wall in bacteria surrounding the cytoplasmic membrane. The glycan strands are typically comprised of repeating N-acetylglucosamine (GlcNAc) and N-acetylmuramic acid (MurNAc) disaccharides. Each MurNAc is linked to a peptide of three to five amino acid residues. Disaccharide subunits are first assembled on the cytoplasmic side of the bacterial membrane on a polyisoprenoid anchor (lipid I and II). Polymerization of disaccharide subunits by transglycosylases and cross-linking of glycan strands by transpeptidases occur on the other side of the membrane. Bacterial cell wall biosynthesis inhibitors form a major class of antibiotics.

## Reactions
* UDP-N-acetyl-alpha-D-glucosamine => UDP-N-acetyl-3-(1-carboxyvinyl)-D-glucosamine. Phosphoenolpyruvate + UDP-N-acetyl-alpha-D-glucosamine <=> UDP-N-acetyl-3-(1-carboxyvinyl)-D-glucosamine + Orthophosphate (R00660, EC 2.5.1.7). Catalysed by UDP-N-acetylglucosamine 1-carboxyvinyltransferase: Dester_0365.
* UDP-N-acetyl-3-(1-carboxyvinyl)-D-glucosamine => UDP-N-acetylmuramate. UDP-N-acetylmuramate + NAD+ <=> UDP-N-acetyl-3-(1-carboxyvinyl)-D-glucosamine + NADH + H+ (R03191, EC 1.3.1.98). Catalysed by UDP-N-acetylmuramate dehydrogenase: Dester_0721.
* UDP-N-acetylmuramate => UDP-N-acetylmuramoyl-L-alanine. ATP + UDP-N-acetylmuramate + L-Alanine <=> ADP + Orthophosphate + UDP-N-acetylmuramoyl-L-alanine (R03193, EC 6.3.2.8). Catalysed by UDP-N-acetylmuramate--alanine ligase: Dester_0344.
* UDP-N-acetylmuramoyl-L-alanine => UDP-N-acetylmuramoyl-L-alanyl-D-glutamate. ATP + UDP-N-acetylmuramoyl-L-alanine + D-Glutamate <=> ADP + Orthophosphate + UDP-N-acetylmuramoyl-L-alanyl-D-glutamate (R02783, EC 6.3.2.9). Catalysed by UDP-N-acetylmuramoylalanine--D-glutamate ligase: Dester_0474.
* UDP-N-acetylmuramoyl-L-alanyl-gamma-D-glutamyl-L-lysine + D-Alanyl-D-alanine => UDPMurNAc(oyl-L-Ala-D-gamma-Glu-L-Lys-D-Ala-D-Ala). ATP + UDP-N-acetylmuramoyl-L-alanyl-gamma-D-glutamyl-L-lysine + D-Alanyl-D-alanine <=> ADP + Orthophosphate + UDPMurNAc(oyl-L-Ala-D-gamma-Glu-L-Lys-D-Ala-D-Ala) (R04573, EC 6.3.2.10). Catalysed by UDP-N-acetylmuramoyl-tripeptide--D-alanyl-D-alanine ligase: Dester_0966.
* UDPMurNAc(oyl-L-Ala-D-gamma-Glu-L-Lys-D-Ala-D-Ala) + di-trans,poly-cis-Undecaprenyl phosphate => MurAc(oyl-L-Ala-D-gamma-Glu-L-Lys-D-Ala-D-Ala)-diphospho-undecaprenol. UDPMurNAc(oyl-L-Ala-D-gamma-Glu-L-Lys-D-Ala-D-Ala) + di-trans,poly-cis-Undecaprenyl phosphate <=> UMP + MurAc(oyl-L-Ala-D-gamma-Glu-L-Lys-D-Ala-D-Ala)-diphospho-undecaprenol (R05629, EC 2.7.8.13). Catalysed by phospho-N-acetylmuramoyl-pentapeptide-transferase: Dester_0603.
* MurAc(oyl-L-Ala-D-gamma-Glu-L-Lys-D-Ala-D-Ala)-diphospho-undecaprenol => Undecaprenyl-diphospho-N-acetylmuramoyl-(N-acetylglucosamine)-L-alanyl-gamma-D-glutamyl-L-lysyl-D-alanyl-D-alanine. MurAc(oyl-L-Ala-D-gamma-Glu-L-Lys-D-Ala-D-Ala)-diphospho-undecaprenol + UDP-N-acetyl-alpha-D-glucosamine <=> Undecaprenyl-diphospho-N-acetylmuramoyl-(N-acetylglucosamine)-L-alanyl-gamma-D-glutamyl-L-lysyl-D-alanyl-D-alanine + UDP (R05662, EC 2.4.1.227). Catalysed by UDP-N-acetylglucosamine--N-acetylmuramyl-(pentapeptide) pyrophosphoryl-undecaprenol N-acetylglucosamine transferase: Dester_0476.
* UDP-N-acetylmuramoyl-L-alanyl-D-glutamate => UDP-N-acetylmuramoyl-L-alanyl-gamma-D-glutamyl-meso-2,6-diaminopimelate. ATP + UDP-N-acetylmuramoyl-L-alanyl-D-glutamate + meso-2,6-Diaminoheptanedioate <=> ADP + Orthophosphate + UDP-N-acetylmuramoyl-L-alanyl-gamma-D-glutamyl-meso-2,6-diaminopimelate (R02788, EC 6.3.2.13). Catalysed by UDP-N-acetylmuramoyl-L-alanyl-D-glutamate--2,6-diaminopimelate ligase: Dester_0967.
* UDP-N-acetylmuramoyl-L-alanyl-gamma-D-glutamyl-meso-2,6-diaminopimelate + D-Alanyl-D-alanine => UDP-N-acetylmuramoyl-L-alanyl-D-glutamyl-6-carboxy-L-lysyl-D-alanyl-D-alanine. ATP + UDP-N-acetylmuramoyl-L-alanyl-gamma-D-glutamyl-meso-2,6-diaminopimelate + D-Alanyl-D-alanine <=> ADP + Orthophosphate + UDP-N-acetylmuramoyl-L-alanyl-D-glutamyl-6-carboxy-L-lysyl-D-alanyl-D-alanine (R04617, EC 6.3.2.10). Catalysed by UDP-N-acetylmuramoyl-tripeptide--D-alanyl-D-alanine ligase: Dester_0966.
* UDP-N-acetylmuramoyl-L-alanyl-D-glutamyl-6-carboxy-L-lysyl-D-alanyl-D-alanine + di-trans,poly-cis-Undecaprenyl phosphate => Undecaprenyl-diphospho-N-acetylmuramoyl-L-alanyl-D-glutamyl-meso-2,6-diaminopimeloyl-D-alanyl-D-alanine. UDP-N-acetylmuramoyl-L-alanyl-D-glutamyl-6-carboxy-L-lysyl-D-alanyl-D-alanine + di-trans,poly-cis-Undecaprenyl phosphate <=> UMP + Undecaprenyl-diphospho-N-acetylmuramoyl-L-alanyl-D-glutamyl-meso-2,6-diaminopimeloyl-D-alanyl-D-alanine (R05630, EC 2.7.8.13). Catalysed by phospho-N-acetylmuramoyl-pentapeptide-transferase: Dester_0603.
* Undecaprenyl-diphospho-N-acetylmuramoyl-L-alanyl-D-glutamyl-meso-2,6-diaminopimeloyl-D-alanyl-D-alanine => Undecaprenyl-diphospho-N-acetylmuramoyl-(N-acetylglucosamine)-L-alanyl-D-glutamyl-meso-2,6-diaminopimeloyl-D-alanyl-D-alanine. Undecaprenyl-diphospho-N-acetylmuramoyl-L-alanyl-D-glutamyl-meso-2,6-diaminopimeloyl-D-alanyl-D-alanine + UDP-N-acetyl-alpha-D-glucosamine <=> Undecaprenyl-diphospho-N-acetylmuramoyl-(N-acetylglucosamine)-L-alanyl-D-glutamyl-meso-2,6-diaminopimeloyl-D-alanyl-D-alanine + UDP (R05032, EC 2.4.1.227). Catalysed by UDP-N-acetylglucosamine--N-acetylmuramyl-(pentapeptide) pyrophosphoryl-undecaprenol N-acetylglucosamine transferase: Dester_0476.
* UDP-N-acetyl-3-(1-carboxyvinyl)-D-glucosamine => UDP-N-acetylmuramate. UDP-N-acetylmuramate + NADP+ <=> UDP-N-acetyl-3-(1-carboxyvinyl)-D-glucosamine + NADPH + H+ (R03192, EC 1.3.1.98). Catalysed by UDP-N-acetylmuramate dehydrogenase: Dester_0721.
* D-Alanine <=> D-Alanyl-D-alanine. ATP + 2 D-Alanine <=> ADP + Orthophosphate + D-Alanyl-D-alanine (R01150, EC 6.3.2.4). Catalysed by D-alanine-D-alanine ligase: Dester_0965.
* di-trans,poly-cis-Undecaprenol => di-trans,poly-cis-Undecaprenyl phosphate. ATP + di-trans,poly-cis-Undecaprenol <=> ADP + di-trans,poly-cis-Undecaprenyl phosphate (R05626, EC 2.7.1.66). Catalysed by undecaprenol kinase: Dester_0668.
* trans,trans-Farnesyl diphosphate => di-trans,poly-cis-Undecaprenyl diphosphate. trans,trans-Farnesyl diphosphate + 8 Isopentenyl diphosphate <=> di-trans,poly-cis-Undecaprenyl diphosphate + 8 Diphosphate (R06447, EC 2.5.1.31). Catalysed by undecaprenyl diphosphate synthase: Dester_0890.
* di-trans,poly-cis-Undecaprenyl diphosphate => di-trans,poly-cis-Undecaprenyl phosphate. di-trans,poly-cis-Undecaprenyl diphosphate + H2O <=> di-trans,poly-cis-Undecaprenyl phosphate + Orthophosphate (R05627, EC 3.6.1.27). Catalysed by undecaprenyl-diphosphatase: Dester_0293.

## Other genes on the map
* Dester_1282: Peptidoglycan glycosyltransferase [K03587; EC 3.4.16.4]
* Dester_0475: cell cycle protein [K03588; EC 2.4.99.28]
* Dester_1100: penicillin-binding protein transpeptidase [K05364]
* Dester_1160: Peptidoglycan glycosyltransferase [K05366; EC 2.4.99.28, 3.4.16.4]
